3,4-dihydroxybenzoate biosynthesis in Burkholderia diffusa

Class: Aromatic compound metabolism. Proteins placed by automatic annotation (unreviewed entries).

Sub-pathway: 3,4-dihydroxybenzoate from 3-dehydroquinate
Step 2 of 2: 3-dehydroshikimate dehydratase (EC 4.2.1.118). Genes: BDI24065_01913 (A0A6P2JI61)
  3-dehydroshikimate = 3,4-dihydroxybenzoate + H2O [RHEA:24848]
